Cell wall organisation > hemicellulose > heteromannan > modification and degradation > mannan O-acetyltransferase (MOAT)
Daucus carota, MapMan bin assignment (PLAZA 5.0)

Identifier: 21.2.3.2.1
Parent bin: Cell wall organisation > hemicellulose > heteromannan > modification and degradation

Genes assigned to this bin (2):
- DCAR_025242
- DCAR_008541
